A KEGG organism pathway
Organism: Aphis gossypii (cotton aphid) (Eukaryotes > Animals > Insects > other Insecta)
Genes are placed on KEGG's reference pathway by orthology. The organism may not use every step.

Reactions:
* Succinate + Quinone => Fumarate + Hydroquinone. Quinone + Succinate <=> Hydroquinone + Fumarate (R02164, EC 1.3.5.1). Catalysed by succinate dehydrogenase (ubiquinone) flavoprotein subunit: SdhA (114131668); succinate dehydrogenase (ubiquinone) iron-sulfur subunit: 114119082; succinate dehydrogenase (ubiquinone) cytochrome b560 subunit: 114124407; succinate dehydrogenase (ubiquinone) membrane anchor subunit: SdhD (114125600).
* Ubiquinone + NADH + H+ => Ubiquinol + NAD+. Ubiquinone + NADH + H+ + 4 H+ <=> Ubiquinol + NAD+ + 4 H+ (R11945, EC 7.1.1.2). Catalysed by NADH-ubiquinone oxidoreductase chain 1: ND1 (19909111); NADH-ubiquinone oxidoreductase chain 2: ND2 (19909112); NADH-ubiquinone oxidoreductase chain 3: ND3 (19909105); NADH-ubiquinone oxidoreductase chain 4: ND4 (19909107); NADH-ubiquinone oxidoreductase chain 4L: ND4L (19909108); NADH-ubiquinone oxidoreductase chain 5: ND5 (19909106); NADH-ubiquinone oxidoreductase chain 6: ND6 (19909109); NADH dehydrogenase (ubiquinone) Fe-S protein 1: ND-75 (114125538); NADH dehydrogenase (ubiquinone) Fe-S protein 2: ND-49 (114122586); NADH dehydrogenase (ubiquinone) Fe-S protein 3: ND-30 (114120229); NADH dehydrogenase (ubiquinone) Fe-S protein 7: 114123338; NADH dehydrogenase (ubiquinone) Fe-S protein 8: ND-23 (114132629); NADH dehydrogenase (ubiquinone) flavoprotein 1: ND-51 (114132412); NADH dehydrogenase (ubiquinone) flavoprotein 2: ND-24 (114123111).
* Ubiquinone + Succinate <=> Ubiquinol + Fumarate (R13223, EC 1.3.5.1). Catalysed by succinate dehydrogenase (ubiquinone) flavoprotein subunit: SdhA; succinate dehydrogenase (ubiquinone) iron-sulfur subunit: 114119082.

Other genes on the map:
* ND-18 (114124167): NADH dehydrogenase [ubiquinone] iron-sulfur protein 4, mitochondrial [K03937]
* ND-15 (114120005): NADH dehydrogenase [ubiquinone] iron-sulfur protein 5 [K03938]
* ND-13A (114129947): NADH dehydrogenase [ubiquinone] iron-sulfur protein 6, mitochondrial [K03939]
* NdufV3 (114127641): NADH dehydrogenase [ubiquinone] flavoprotein 3, mitochondrial [K03944]
* ND-MWFE (114119093): uncharacterized protein LOC114119093 [K03945]
* ND-B8 (114124639): NADH dehydrogenase [ubiquinone] 1 alpha subcomplex subunit 2 [K03946]
* ND-MLRQ (114120966): cytochrome c oxidase subunit NDUFA4 [K03948]
* ND-13B (114125079): NADH dehydrogenase [ubiquinone] 1 alpha subcomplex subunit 5 [K03949]
* ND-B14 (114123750): NADH dehydrogenase [ubiquinone] 1 alpha subcomplex subunit 6 [K03950]
* 114129444: NADH dehydrogenase [ubiquinone] 1 alpha subcomplex subunit 7-like [K03951]
* ND-19 (114131468): NADH dehydrogenase [ubiquinone] 1 alpha subcomplex subunit 8 [K03952]
* ND-39 (114129848): NADH dehydrogenase [ubiquinone] 1 alpha subcomplex subunit 9, mitochondrial [K03953]
* ND-42 (114128553): NADH dehydrogenase [ubiquinone] 1 alpha subcomplex subunit 10, mitochondrial [K03954]
* ND-ACP (114131073): acyl carrier protein, mitochondrial [K03955]
* ND-B14.7 (114123015): uncharacterized protein LOC114123015 [K03956]
* ND-B17.2 (126551280): probable NADH dehydrogenase [ubiquinone] 1 alpha subcomplex subunit 12 [K11352]
* ND-B16.6 (114119454): NADH dehydrogenase [ubiquinone] 1 alpha subcomplex subunit 13 [K11353]
* 114125556: uncharacterized protein LOC114125556 [K03958]
* ND-B12 (114121506): NADH dehydrogenase [ubiquinone] 1 beta subcomplex subunit 3 [K03959]
* ND-B15 (114122115): NADH dehydrogenase [ubiquinone] 1 beta subcomplex subunit 4 [K03960]
* ND-SGDH (114121529): NADH dehydrogenase [ubiquinone] 1 beta subcomplex subunit 5, mitochondrial [K03961]
* ND-B17 (114126724): uncharacterized protein LOC114126724 [K03962]
* ND-B18 (114120775): NADH dehydrogenase [ubiquinone] 1 beta subcomplex subunit 7 [K03963]
* ND-ASHI (114122132): NADH dehydrogenase [ubiquinone] 1 beta subcomplex subunit 8, mitochondrial [K03964]
* ND-B22 (114129593): NADH dehydrogenase [ubiquinone] 1 beta subcomplex subunit 9 [K03965]
* ND-PDSW (114119995): NADH dehydrogenase [ubiquinone] 1 beta subcomplex subunit 10 [K03966]
* NP15.6 (114123810): NADH dehydrogenase [ubiquinone] 1 beta subcomplex subunit 11, mitochondrial [K11351]
* ND-B14.5B (114130914): NADH dehydrogenase [ubiquinone] 1 subunit C2 [K03968]
* RFeSP (114122434): cytochrome b-c1 complex subunit Rieske, mitochondrial [K00411; EC 7.1.1.8]
* CYTB (19909110): cytochrome b [K00412]
* Cyt-c1 (114125509): cytochrome c1, heme protein, mitochondrial isoform X2 [K00413]
* UQCR-C2 (114122377): cytochrome b-c1 complex subunit 2, mitochondrial [K00415]
* 114128113: cytochrome b-c1 complex subunit 6, mitochondrial-like [K00416]
* 114130340: cytochrome b-c1 complex subunit 7-like [K00417]
* UQCR-Q (114124028): cytochrome b-c1 complex subunit 8 [K00418]
* Cox10 (114129581): protoheme IX farnesyltransferase, mitochondrial [K02257; EC 2.5.1.141]
* COX3 (19909104): cytochrome c oxidase subunit III [K02262]
* COX1 (19909113): cytochrome c oxidase subunit I [K02256; EC 7.1.1.9]
* COX2 (19909101): cytochrome c oxidase subunit II [K02261]
* 114120280: cytochrome c oxidase subunit 4 isoform 1, mitochondrial-like [K02263]
* COX5A (114126846): cytochrome c oxidase subunit 5A, mitochondrial [K02264]
* 114122570: cytochrome c oxidase subunit 5B, mitochondrial-like [K02265]
* 114123501: cytochrome c oxidase subunit 5B, mitochondrial-like [K02265]
* 114120643: cytochrome c oxidase subunit 6A2, mitochondrial-like [K02266]
* cype (114130776): cytochrome c oxidase subunit 6C [K02268]
* 114118939: uncharacterized protein LOC114118939 [K02270]
* Cox11 (114121348): cytochrome c oxidase assembly protein COX11, mitochondrial [K02258]
* 114124095: cytochrome c oxidase assembly protein COX15 homolog [K02259; EC 1.17.99.9]
* 114131670: cytochrome c-like [K08738]
* 114120591: ATP synthase subunit alpha, mitochondrial-like [K02132]
* blw (114125772): ATP synthase subunit alpha, mitochondrial [K02132]
* ATPsynbeta (114132302): ATP synthase subunit beta, mitochondrial [K02133; EC 7.1.2.2]
* 114120676: ATP synthase subunit gamma, mitochondrial-like [K02136]
* 114125419: ATP synthase subunit gamma, mitochondrial [K02136]
* 126552040: ATP synthase subunit gamma, mitochondrial-like [K02136]
* 126552208: ATP synthase subunit gamma, mitochondrial-like [K02136]
* 126555193: ATP synthase subunit gamma, mitochondrial-like [K02136]
* ATPsyndelta (114130209): ATP synthase subunit delta, mitochondrial [K02134]
* 114121239: protein stunted-like isoform X2 [K02135]
* ATPsynO (114131454): ATP synthase subunit O, mitochondrial [K02137]
* ATP6 (19909103): ATP synthase F0 subunit 6 [K02126]
* ATPsynB (114119568): ATP synthase subunit b, mitochondrial [K02127]
* ATPsynC (114126524): ATP synthase lipid-binding protein, mitochondrial isoform X1 [K02128]
* 114123465: ATP synthase subunit d, mitochondrial-like [K02138]
* ATPsynE (114132587): ATP synthase subunit e, mitochondrial [K02129]
* 114119657: putative ATP synthase subunit f, mitochondrial [K02130]
* ATPsynF (114124656): putative ATP synthase subunit f, mitochondrial [K02130]
* 126548871: putative ATP synthase subunit f, mitochondrial [K02130]
* 114127691: ATP synthase subunit g, mitochondrial-like [K02140]
* 114125844: ATP synthase-coupling factor 6, mitochondrial-like [K02131]
* ATPsynCF6 (114127896): ATP synthase-coupling factor 6, mitochondrial [K02131]
* ATP8 (19909102): ATP synthase F0 subunit 8 [K02125]
* 114119053: V-type proton ATPase catalytic subunit A [K02145; EC 7.1.2.2]
* Vha55 (114123763): V-type proton ATPase subunit B [K02147]
* Vha44 (114127331): V-type proton ATPase subunit C [K02148]
* 114131911: V-type proton ATPase subunit D [K02149]
* 114129894: V-type proton ATPase subunit E-like [K02150]
* Vha26 (114132513): V-type proton ATPase subunit E [K02150]
* Vha14-1 (114128354): V-type proton ATPase subunit F [K02151]
* Vha13 (114131417): V-type proton ATPase subunit G [K02152]
* 114119339: V-type proton ATPase subunit H [K02144]
* 126551476: V-type proton ATPase subunit H-like [K02144]
* 114120885: V-type proton ATPase 116 kDa subunit a 1 isoform X1 [K02154]
* 114126754: V-type proton ATPase 116 kDa subunit a 1 [K02154]
* Vha100-1 (114132924): V-type proton ATPase 116 kDa subunit a 1 isoform X1 [K02154]
* Vha16-1 (114130133): V-type proton ATPase 16 kDa proteolipid subunit c [K02155]
* VhaPPA1-1 (114127069): V-type proton ATPase 21 kDa proteolipid subunit c'' [K03661]
* VhaAC39-1 (114122460): V-type proton ATPase subunit d [K02146]
* 114120284: V-type proton ATPase subunit e 2-like [K02153]
* 114131176: V-type proton ATPase subunit S1-like [K03662]
* Nurf-38 (114131435): uncharacterized protein LOC114131435 isoform X2 [K11726; EC 3.6.1.1]

Name of this pathway: Oxidative phosphorylation - Aphis gossypii (cotton aphid)
KEGG pathway ags00190
Class: Metabolism > Energy metabolism

Modules complete in this genome:
* NADH:ubiquinone oxidoreductase, mitochondria (M00142)
* NADH dehydrogenase (ubiquinone) Fe-S protein/flavoprotein complex, mitochondria (M00143)
* Succinate dehydrogenase (ubiquinone) (M00148)
* Cytochrome bc1 complex respiratory unit (M00151)
* F-type ATPase, eukaryotes (M00158)
* V-type ATPase, eukaryotes (M00160)
